Oxidoreductases: oxidizing metal ions (EC 1.16) in the metabolic network seed_Opt208964_1 of Pseudomonas aeruginosa (strain ATCC 15692 / DSM 22644 / CIP 104116 / JCM 14847 / LMG 12228 / 1C / PRS 101 / PAO1)

- cob(II)yrinic acid-a,c-diamide:FMN oxidoreductase (rxn11650): FMNH2 + 2 Cob(II)yrinate diamide <=> FMN + 2 Cob(I)yrinate diamide [cytoplasm]. Genes: peg.1275. EC 1.16.8.1
- Fe(II):oxygen oxidoreductase (rxn00056): 4 Fe(2+) + 4 H(+) + O2 <=> 4 Fe(3+) + 2 H2O [cytoplasm]. Genes: peg.963. EC 1.16.3.1
